Organism: Homo sapiens
Evidence: text mining, prediction, high-throughput screens or automatic expansion of pathway diagrams; not curated as such by hand

Text-mined or predicted regulation:
1. Transcription factors without a cited paper, each regulates transcription of [this gene product]: CEBPA, CTCF, EGR1, ESR1, ETS1, FOS, FOXA1, GATA2, GATA3, SOX2, STAT1, TFAP2C, TP53 [PAZAR, DoRothEA confidence D]; EPAS1 [PAZAR, ReMap, DoRothEA confidence B]; MYC [ENCODE-proximal]; ZC3H8 [ReMap, DoRothEA confidence D]

Target: CCN4
Identifier: O95388
Protein name: CCN family member 4